A KEGG organism pathway
Organism: Lacticaseibacillus parahuelsenbergensis (Prokaryotes > Bacteria > Bacilli > Lacticaseibacillus)
Projected from a reference pathway through KEGG orthologs, so not all of it need apply to this organism.
Only part of this genome's gene assignments is listed here.

Reactions
- L-Tyrosine <=> 3-(4-Hydroxyphenyl)pyruvate. L-Tyrosine + 2-Oxoglutarate <=> 3-(4-Hydroxyphenyl)pyruvate + L-Glutamate (R00734, EC 2.6.1.9). Catalysed by histidinol-phosphate aminotransferase: hisC (LACPH_001327), hisC (LACPH_001337).
- Succinate semialdehyde => Succinate. Succinate semialdehyde + NAD+ + H2O <=> Succinate + NADH + H+ (R00713, EC 1.2.1.16). Catalysed by succinate-semialdehyde dehydrogenase / glutarate-semialdehyde dehydrogenase: LACPH_002093.
- Succinate semialdehyde => Succinate. Succinate semialdehyde + NADP+ + H2O <=> Succinate + NADPH + H+ (R00714, EC 1.2.1.16, 1.2.1.79). Catalysed by succinate-semialdehyde dehydrogenase / glutarate-semialdehyde dehydrogenase: LACPH_002093.
- 3,4-Dihydroxyphenylethyleneglycol <=> 3,4-Dihydroxymandelaldehyde. 3,4-Dihydroxyphenylethyleneglycol + NAD+ <=> 3,4-Dihydroxymandelaldehyde + NADH + H+ (R04880, EC 1.1.1.1). Catalysed by acetaldehyde dehydrogenase / alcohol dehydrogenase: adhE (LACPH_000705).

Name of this pathway: Tyrosine metabolism - Lacticaseibacillus parahuelsenbergensis
KEGG pathway lpah00350
Class: Metabolism > Amino acid metabolism
